Organism: Solanum tuberosum
Source: PlantRegMap
Method: promoter motif matches that lie in conserved elements or pass the FunTFBS conservation filter

Targets with a functional binding site (FunTFBS) (54):
PGSC0003DMG400008551 PGSC0003DMG400029705 PGSC0003DMG400026479 PGSC0003DMG401010693 PGSC0003DMG400026830 PGSC0003DMG400003578 PGSC0003DMG400037339 PGSC0003DMG402015244 PGSC0003DMG400024311 PGSC0003DMG400004037 PGSC0003DMG400030274 PGSC0003DMG400021561 PGSC0003DMG400025940 PGSC0003DMG400016155 PGSC0003DMG400041880 PGSC0003DMG400030083 PGSC0003DMG400033614 PGSC0003DMG400027379 PGSC0003DMG400029499 PGSC0003DMG400035598 PGSC0003DMG400003003 PGSC0003DMG400006365 PGSC0003DMG401012482 PGSC0003DMG400016977 METK1
PGSC0003DMG400003754 PGSC0003DMG400006314 PGSC0003DMG400024176 PGSC0003DMG400005694 PGSC0003DMG400033127 PGSC0003DMG403003285 PGSC0003DMG400015612 PGSC0003DMG400012562 PGSC0003DMG400020620 PGSC0003DMG400029765 PGSC0003DMG400029337 PGSC0003DMG402018475 PGSC0003DMG400017523 PGSC0003DMG400010750 PGSC0003DMG402022253 PGSC0003DMG400003067 PGSC0003DMG400018840 PGSC0003DMG400008782 PGSC0003DMG402023713 PGSC0003DMG400038366 PGSC0003DMG400030307 PGSC0003DMG400017432 PGSC0003DMG400014151 PGSC0003DMG400001885 PGSC0003DMG400028677
PGSC0003DMG400005684 PGSC0003DMG400012555 PGSC0003DMG400041682 PGSC0003DMG400026569

Targets with a motif in a conserved element (82):
PGSC0003DMG400016238, PGSC0003DMG401018664, PGSC0003DMG400000574, PGSC0003DMG400027127, PGSC0003DMG400013177, PGSC0003DMG400015406, PGSC0003DMG400001847, PGSC0003DMG400017541, PGSC0003DMG400028611, PGSC0003DMG400024632, PGSC0003DMG400024673, PGSC0003DMG400030864, PGSC0003DMG400000917, PGSC0003DMG400020612, PGSC0003DMG400026829, PGSC0003DMG400027965, PGSC0003DMG400015419, PGSC0003DMG400001252, PGSC0003DMG400029928, PGSC0003DMG400025856, PGSC0003DMG400006568, PGSC0003DMG400005401, PGSC0003DMG400025463, PGSC0003DMG400026938, PGSC0003DMG400032108,
PGSC0003DMG400018528, PGSC0003DMG400032826, PGSC0003DMG400046774, PGSC0003DMG400016722, PGSC0003DMG400000628, PGSC0003DMG402020860, PGSC0003DMG400013858, PGSC0003DMG400011503, PGSC0003DMG400028459, PGSC0003DMG400014296, PGSC0003DMG400000113, PGSC0003DMG400023977, PGSC0003DMG400022454, PGSC0003DMG400028533, PGSC0003DMG400017768, PGSC0003DMG400003641, PGSC0003DMG401015315, PGSC0003DMG401003620, PGSC0003DMG400008265, PGSC0003DMG400001323, PGSC0003DMG400005793, PGSC0003DMG400027630, PGSC0003DMG400017722, PGSC0003DMG400028978, PGSC0003DMG400016459,
PGSC0003DMG400008979, PGSC0003DMG400028559, PGSC0003DMG400043872, PGSC0003DMG401018519, PGSC0003DMG400003924, PGSC0003DMG402028902, PGSC0003DMG400016284, PGSC0003DMG400036565, PGSC0003DMG400030092, PGSC0003DMG400000935, PGSC0003DMG400008989, PGSC0003DMG400018336, PGSC0003DMG400000603, PGSC0003DMG400034476, PGSC0003DMG400016594, PGSC0003DMG400008248, PGSC0003DMG400013010, PGSC0003DMG400007185, PGSC0003DMG400023779, PGSC0003DMG402003286, PGSC0003DMG401005720, PGSC0003DMG400011184, PGSC0003DMG400021587, PGSC0003DMG400027871, PGSC0003DMG400015405,
PGSC0003DMG400000184, PGSC0003DMG400018545, PGSC0003DMG400016484, PGSC0003DMG400028517, PGSC0003DMG400018403, PGSC0003DMG400001741, PGSC0003DMG400004187

Regulon: PGSC0003DMG400015482 targets
